Phosphatidylethanolamine biosynthesis in Pachysolen tannophilus NRRL Y-2460

Class: Phospholipid metabolism. Proteins placed by automatic annotation (unreviewed entries).

Sub-pathway: phosphatidylethanolamine from CDP-diacylglycerol
Step 2 of 2: phosphatidylserine decarboxylase (EC 4.1.1.65). Genes: PSD1 (PACTADRAFT_49990, A0A1E4TU20)
  a 1,2-diacyl-sn-glycero-3-phospho-L-serine + H(+) = a 1,2-diacyl-sn-glycero-3-phosphoethanolamine + CO2 [RHEA:20828]

Not placed at a step:
Other members. Genes: PACTADRAFT_50906 (A0A1E4TTN5), PACTADRAFT_36416 (A0A1E4U261)
